Organism: Chionis minor. Proteins placed by automatic annotation (unreviewed entries).

Sub-pathway: isopentenyl diphosphate from (R)-mevalonate
Step 1 of 3: mevalonate kinase (EC 2.7.1.36). Genes: Mvk (CHIMIN_R02156, A0A7K7F759)
  (R)-mevalonate + ATP = (R)-5-phosphomevalonate + ADP + H(+) [RHEA:17065]

Not placed at a step:
Other members. Genes: Pmvk (CHIMIN_R02934, A0A7K7FL10)

Pathway: isopentenyl diphosphate biosynthesis via mevalonate pathway (isoprenoid biosynthesis) in Chionis minor.
